Organism: Ceratophyllum demersum
Source: MapMan bin assignment (PLAZA 5.0)

Subgroup 1 (3):
CDE05G0018, CDE05G2226, CDE02G4498

Regulatory protein (2):
CDE12G0952 CDE04G3670

MapMan bin: RNA processing > RNA 3'-end processing > mRNA polyadenylation > poly(A) RNA polymerase activity
Identifier: 16.3.1.1
Parent bin: RNA processing > RNA 3'-end processing > mRNA polyadenylation
Child terms with annotated genes: RNA processing > RNA 3'-end processing > mRNA polyadenylation > poly(A) RNA polymerase activity > poly(A) RNA polymerase (3); RNA processing > RNA 3'-end processing > mRNA polyadenylation > poly(A) RNA polymerase activity > poly(A) RNA polymerase regulatory protein (2)
